# Pavir.5NG075900 targets (part 3 of 13)

Organism: Panicum virgatum
Source: PlantRegMap

Genes with the motif in their promoter, continued:
Pavir.4KG152400 Pavir.1NG016100 Pavir.6NG156400 Pavir.6NG016700 Pavir.1KG372300 Pavir.8NG214200 Pavir.9NG210700 Pavir.3KG475700 Pavir.2NG392300 Pavir.4KG094300 Pavir.1NG139400 Pavir.2NG217700 Pavir.3NG198000 Pavir.2KG346700 Pavir.9NG828000 Pavir.8KG326900 Pavir.8NG309000 Pavir.J508700 Pavir.1KG085700 Pavir.8KG104700 Pavir.6NG129800 Pavir.4KG407000 Pavir.5NG110600 Pavir.2KG115000 Pavir.J533200
Pavir.3NG043100 Pavir.9NG173200 Pavir.7KG323900 Pavir.8KG147300 Pavir.9NG500700 Pavir.1NG435200 Pavir.2NG175600 Pavir.6KG307100 Pavir.7KG103900 Pavir.6NG104600 Pavir.7KG406900 Pavir.5NG581500 Pavir.J729700 Pavir.9NG683400 Pavir.7NG372000 Pavir.J166500 Pavir.9NG224800 Pavir.5NG105800 Pavir.5NG267500 Pavir.7KG348700 Pavir.2KG000200 Pavir.6KG277900 Pavir.2KG410900 Pavir.2NG291900 Pavir.8NG200700
Pavir.1NG391800 Pavir.2NG128300 Pavir.5NG554500 Pavir.1NG434100 Pavir.6KG242200 Pavir.8KG347200 Pavir.2KG549300 Pavir.1KG524000 Pavir.3KG572400 Pavir.8KG289100 Pavir.5NG289000 Pavir.8NG279700 Pavir.6KG133700 Pavir.J786500 Pavir.6KG080300 Pavir.3KG414300 Pavir.J724100 Pavir.9KG359300 Pavir.7NG132300 Pavir.1NG063100 Pavir.6NG019100 Pavir.7KG351900 Pavir.7KG036700 Pavir.1NG545100 Pavir.1NG372400
Pavir.5KG702500 Pavir.J142400 Pavir.8NG189600 Pavir.5NG063800 Pavir.9NG730300 Pavir.7KG379800 Pavir.2NG160600 Pavir.1NG561400 Pavir.7NG323800 Pavir.9KG247700 Pavir.6KG169900 Pavir.J267400 Pavir.3KG546700 Pavir.6KG148400 Pavir.7NG069100 Pavir.4KG238000 Pavir.4NG334400 Pavir.1KG540600 Pavir.7NG423700 Pavir.3KG016700 Pavir.J129700 Pavir.3NG185500 Pavir.9NG014300 Pavir.7NG017500 Pavir.2NG348600
Pavir.J310100 Pavir.J037600 Pavir.3KG298100 Pavir.7KG139100 Pavir.7NG156500 Pavir.2NG515700 Pavir.3KG021300 Pavir.9NG291900 Pavir.1KG317600 Pavir.9KG237300 Pavir.3NG280900 Pavir.9NG832800 Pavir.2KG225000 Pavir.9KG276500 Pavir.5NG167400 Pavir.6NG282400 Pavir.4KG152600 Pavir.5NG627100 Pavir.5KG558400 Pavir.3NG083000 Pavir.J147400 Pavir.J754400 Pavir.6NG104800 Pavir.3KG478400 Pavir.2NG598100
Pavir.J755700 Pavir.7NG166200 Pavir.3NG293900 Pavir.5KG105500 Pavir.9NG103500 Pavir.5NG437900 Pavir.3NG280700 Pavir.2NG565100 Pavir.J534300 Pavir.5KG537700 Pavir.2KG114000 Pavir.7NG285400 Pavir.2NG075000 Pavir.8NG152000 Pavir.9NG514200 Pavir.1NG178300 Pavir.5KG698000 Pavir.3KG067700 Pavir.5KG340500 Pavir.5KG482200 Pavir.3KG204900 Pavir.4NG233800 Pavir.4KG028900 Pavir.4KG199300 Pavir.1NG343200
Pavir.1KG087600 Pavir.9KG310300 Pavir.3NG192900 Pavir.2NG597300 Pavir.2KG539800 Pavir.2NG594900 Pavir.9KG061600 Pavir.8KG023100 Pavir.1NG541100 Pavir.3KG416800 Pavir.9KG119300 Pavir.3KG189000 Pavir.9KG644700 Pavir.9NG835000 Pavir.5NG436100 Pavir.5KG713300 Pavir.4KG327000 Pavir.9KG401400 Pavir.3KG067000 Pavir.2NG407800 Pavir.1KG241000 Pavir.9NG137500 Pavir.4NG076700 Pavir.1KG413100 Pavir.7KG158500
Pavir.2KG477100 Pavir.5NG258900 Pavir.7NG355100 Pavir.7NG401300 Pavir.5NG503700 Pavir.1KG047200 Pavir.1KG483100 Pavir.3KG464900 Pavir.5KG257000 Pavir.7NG251800 Pavir.8KG394600 Pavir.4NG271700 Pavir.1KG033600 Pavir.9NG792100 Pavir.6NG179900 Pavir.1KG524900 Pavir.2NG305700 Pavir.1KG124500 Pavir.5KG447700 Pavir.2KG154200 Pavir.3KG346800 Pavir.4NG245200 Pavir.5NG087300 Pavir.J416800 Pavir.2NG340000
Pavir.6KG202200 Pavir.8KG238500 Pavir.8KG066100 Pavir.3KG538400 Pavir.5NG580600 Pavir.9KG083800 Pavir.1NG565300 Pavir.3KG157900 Pavir.2KG154100 Pavir.2NG441900 Pavir.2KG217900 Pavir.9KG013700 Pavir.5NG439100 Pavir.7NG328200 Pavir.3KG448300 Pavir.1NG451100 Pavir.2KG592100 Pavir.J684400 Pavir.5KG711400 Pavir.1NG357200 Pavir.J766700 Pavir.5KG359400 Pavir.6NG252200 Pavir.9KG270700 Pavir.6KG046700
Pavir.7KG095300 Pavir.1NG478300 Pavir.6KG043500 Pavir.7KG004200 Pavir.6NG251900 Pavir.2NG610500 Pavir.J061100 Pavir.6KG338700 Pavir.3KG341900 Pavir.5NG616300 Pavir.6NG323200 Pavir.5NG070100 Pavir.5NG433800 Pavir.7NG362600 Pavir.8KG377500 Pavir.J028500 Pavir.9KG594500 Pavir.1KG242500 Pavir.7NG389700 Pavir.3NG176100 Pavir.5KG141600 Pavir.1NG004000 Pavir.2NG495700 Pavir.1KG206000 Pavir.1NG532400
Pavir.9NG598600 Pavir.5KG387300 Pavir.J321700 Pavir.2NG166700 Pavir.3KG409600 Pavir.5NG151600 Pavir.4KG320700 Pavir.9KG592600 Pavir.1NG250100 Pavir.1NG544700 Pavir.J013200 Pavir.5KG312100 Pavir.4KG246400 Pavir.9NG239200 Pavir.3NG085300 Pavir.8NG043700 Pavir.8KG264900 Pavir.4KG395000 Pavir.2KG011900 Pavir.8NG032800 Pavir.3KG013800 Pavir.1KG045300 Pavir.9KG264400 Pavir.3NG255700 Pavir.4KG222200
Pavir.5NG178300 Pavir.1NG068400 Pavir.9KG354800 Pavir.4NG156300 Pavir.4KG328000 Pavir.3NG196500 Pavir.9NG386200 Pavir.6KG272600 Pavir.1NG465500 Pavir.7KG396500 Pavir.1NG114300 Pavir.9KG294400 Pavir.9NG766800 Pavir.5KG392300 Pavir.7KG266700 Pavir.5KG394400 Pavir.8NG265500 Pavir.1KG234100 Pavir.1KG332900 Pavir.9KG391100 Pavir.4KG267100 Pavir.9NG848100 Pavir.5NG227200 Pavir.5KG542300 Pavir.6NG196400
Pavir.7NG054600 Pavir.7NG337600 Pavir.9KG203600 Pavir.9KG009500 Pavir.9NG349500 Pavir.3KG548900 Pavir.J771700 Pavir.9KG156900 Pavir.7KG380100 Pavir.9NG398800 Pavir.8KG146100 Pavir.6KG366600 Pavir.8NG032100 Pavir.5NG409900 Pavir.6NG046500 Pavir.8KG384300 Pavir.9KG182700 Pavir.2KG113300 Pavir.7NG187800 Pavir.9NG066900 Pavir.6KG051000 Pavir.5KG116200 Pavir.3KG181000 Pavir.8NG352500 Pavir.2KG092700
Pavir.6KG066500 Pavir.1KG198700 Pavir.2NG520900 Pavir.2NG275100 Pavir.3KG326600 Pavir.2KG433700 Pavir.4NG328600 Pavir.1KG215000 Pavir.1KG331500 Pavir.2NG602000 Pavir.4KG299300 Pavir.2NG500600 Pavir.8NG285800 Pavir.6KG263700 Pavir.9KG565300 Pavir.5KG412300 Pavir.5NG093300 Pavir.2KG216900 Pavir.9NG538200 Pavir.7KG025900 Pavir.6NG303900 Pavir.2NG195200 Pavir.5NG353400 Pavir.8KG341200 Pavir.4NG023800
Pavir.1KG340700 Pavir.4KG119200 Pavir.4KG030500 Pavir.5KG750400 Pavir.5KG502800 Pavir.2NG324400 Pavir.5KG409400 Pavir.5NG579000 Pavir.1KG014600 Pavir.9KG513400 Pavir.9NG619300 Pavir.4KG358200 Pavir.9KG372400 Pavir.3KG364000 Pavir.5NG543000 Pavir.4KG054200 Pavir.3KG137300 Pavir.5NG212900 Pavir.1KG415500 Pavir.5KG763000 Pavir.9NG764500 Pavir.5NG333600 Pavir.5KG632700 Pavir.J014900 Pavir.6KG107700
Pavir.2NG154500 Pavir.5KG069300 Pavir.8NG114500 Pavir.J549500 Pavir.7KG248300 Pavir.5NG330600 Pavir.1NG031000 Pavir.8KG103500 Pavir.3KG092400 Pavir.J520900 Pavir.5NG031700 Pavir.7NG021600 Pavir.5KG404500 Pavir.5NG619200 Pavir.J179800 Pavir.1KG421600 Pavir.9NG435000 Pavir.J297000 Pavir.9NG827800 Pavir.9KG094900 Pavir.9NG800900 Pavir.6KG039200 Pavir.1NG319200 Pavir.3KG255800 Pavir.J485900
Pavir.5KG369900 Pavir.J742200 Pavir.8KG046900 Pavir.1NG324300 Pavir.2KG234100 Pavir.4NG137400 Pavir.5NG582600 Pavir.5KG185800 Pavir.1KG529000 Pavir.2NG425400 Pavir.6KG090600 Pavir.5NG615500 Pavir.1NG334700 Pavir.1NG543700 Pavir.9NG624300 Pavir.3NG112300 Pavir.4NG007800 Pavir.3KG294300 Pavir.2KG486900 Pavir.9NG240500 Pavir.9KG576700 Pavir.6NG274700 Pavir.5KG603600 Pavir.2KG185300 Pavir.2NG553000
Pavir.6KG103400 Pavir.J249800 Pavir.9NG547200 Pavir.7NG086400 Pavir.6KG109100 Pavir.2KG207100 Pavir.2KG458500 Pavir.6KG361000 Pavir.9KG566500 Pavir.3NG289400 Pavir.2KG418600 Pavir.3KG220000 Pavir.5KG181400 Pavir.7NG005200 Pavir.1KG053800 Pavir.3NG291700 Pavir.9KG588400 Pavir.2KG454500 Pavir.7NG181000 Pavir.6NG164500 Pavir.4NG271900 Pavir.5KG262800 Pavir.4KG218100 Pavir.2NG253500 Pavir.9NG162800
Pavir.9KG613600 Pavir.4NG015900 Pavir.9NG465400 Pavir.2NG648300 Pavir.7NG429100 Pavir.5NG417000 Pavir.2KG534800 Pavir.5KG081600 Pavir.1KG029700 Pavir.5NG593300 Pavir.5NG312300 Pavir.J643500 Pavir.4NG296600 Pavir.6NG282100 Pavir.5KG325000 Pavir.5NG520500 Pavir.2KG154800 Pavir.1KG398700 Pavir.5KG769200 Pavir.5KG268400 Pavir.1NG522800 Pavir.5KG500100 Pavir.5KG304100 Pavir.8KG386700 Pavir.3KG440400
Pavir.8NG047500 Pavir.2KG385100 Pavir.9KG069200 Pavir.1KG322200 Pavir.1KG386900 Pavir.5KG493500 Pavir.6KG004600 Pavir.2NG553300 Pavir.9NG428600 Pavir.5KG333800 Pavir.7NG082000 Pavir.9KG387800 Pavir.8KG285900 Pavir.2NG155800 Pavir.3NG293200 Pavir.5KG762700 Pavir.9KG137800 Pavir.9NG013500 Pavir.2KG229000 Pavir.7NG357000 Pavir.7NG317800 Pavir.2NG161000 Pavir.8NG342000 Pavir.1NG405800 Pavir.5KG671200
Pavir.5NG079500 Pavir.7NG308800 Pavir.1NG326800 Pavir.9NG626200 Pavir.5KG374000 Pavir.9NG833100 Pavir.5KG411300 Pavir.2NG342900 Pavir.2NG599800 Pavir.9NG175400 Pavir.7NG143800 Pavir.1NG457800 Pavir.5KG130100 Pavir.J686600 Pavir.3KG343200 Pavir.5KG681000 Pavir.9NG769100 Pavir.7NG199800 Pavir.8KG397000 Pavir.J378000 Pavir.4KG198600 Pavir.4NG146100 Pavir.7NG332500 Pavir.2KG358800 Pavir.5NG137600
Pavir.1NG267500 Pavir.5KG307800 Pavir.5NG628100 Pavir.4KG254900 Pavir.J730300 Pavir.7NG255600 Pavir.9NG742200 Pavir.4NG024200 Pavir.1NG137700 Pavir.5KG242300 Pavir.6KG133400 Pavir.1KG329600 Pavir.2NG386000 Pavir.8KG063100 Pavir.1KG209400 Pavir.7NG146000 Pavir.6KG173500 Pavir.1NG226800 Pavir.7NG442300 Pavir.9KG551700 Pavir.4NG066900 Pavir.1NG503700 Pavir.8NG276100 Pavir.9NG036500 Pavir.8NG232700
Pavir.2KG432000 Pavir.5KG043100 Pavir.5NG053500 Pavir.9KG277300 Pavir.5KG138500 Pavir.3NG141100 Pavir.J093600 Pavir.8KG053600 Pavir.6NG360600 Pavir.1NG249600 Pavir.J271900 Pavir.5KG032900 Pavir.5KG167700 Pavir.1NG064800 Pavir.9KG147800 Pavir.1KG227600 Pavir.1NG471100 Pavir.7NG319600 Pavir.J697700 Pavir.9KG112500 Pavir.1KG180000 Pavir.4KG366900 Pavir.7NG226100 Pavir.5KG280400 Pavir.9KG341900
Pavir.7KG220900 Pavir.1KG185800 Pavir.5NG063000 Pavir.4NG090400 Pavir.J619300 Pavir.3KG518100 Pavir.J778400 Pavir.2NG077200 Pavir.5KG186900 Pavir.9NG323500 Pavir.4KG104900 Pavir.1NG329500 Pavir.4NG184000 Pavir.5NG381700 Pavir.9KG415500 Pavir.6NG316600 Pavir.2NG128100 Pavir.5NG110800 Pavir.2KG209700 Pavir.2NG398400 Pavir.3KG499000 Pavir.6KG280600 Pavir.6NG219800 Pavir.9NG592100 Pavir.J429900
Pavir.J391300 Pavir.8NG229700 Pavir.1KG003000 Pavir.5KG732900 Pavir.9KG058300 Pavir.5KG013400 Pavir.9KG365900 Pavir.1NG347900 Pavir.7KG432100 Pavir.5KG416000 Pavir.5KG614400 Pavir.3KG486600 Pavir.9KG242600 Pavir.3KG197900 Pavir.4NG038800 Pavir.2KG497100 Pavir.3NG226800 Pavir.2KG408700 Pavir.3KG526000 Pavir.4KG022500 Pavir.8KG179300 Pavir.6KG371700 Pavir.9KG421000 Pavir.6NG172900 Pavir.7KG259200
Pavir.9NG801800 Pavir.9KG120500 Pavir.9KG544800 Pavir.9KG017000 Pavir.1NG252000 Pavir.3KG083500 Pavir.9NG580300 Pavir.9KG456400 Pavir.1KG193100 Pavir.2KG304700 Pavir.5KG125400 Pavir.9NG485700 Pavir.3KG453800 Pavir.2KG427100 Pavir.8NG348000 Pavir.5NG245100 Pavir.J385200 Pavir.3KG281100 Pavir.9NG277200 Pavir.J542500 Pavir.5KG637500 Pavir.J400800 Pavir.J076000 Pavir.9NG452100 Pavir.4NG124100
Pavir.6NG311700 Pavir.9NG229200 Pavir.2NG447600 Pavir.2KG394900 Pavir.7KG297200 Pavir.7KG217800 Pavir.3KG146400 Pavir.3KG433700 Pavir.4KG093200 Pavir.2KG314200 Pavir.9NG479000 Pavir.9KG402000 Pavir.5KG689200 Pavir.J699400 Pavir.9NG187900 Pavir.6NG297500 Pavir.4NG255900 Pavir.5KG058800 Pavir.2KG512000 Pavir.8NG205100 Pavir.4KG232400 Pavir.2KG595800 Pavir.3KG084600 Pavir.3NG260900 Pavir.6KG329900
Pavir.9NG325200 Pavir.7KG112200 Pavir.5NG341800 Pavir.5KG606000 Pavir.7KG008700 Pavir.1NG250600 Pavir.J384100 Pavir.4KG355400 Pavir.2KG025900 Pavir.3KG084000 Pavir.5KG431300 Pavir.J067300 Pavir.7NG405500 Pavir.1KG366200 Pavir.1KG358000 Pavir.5KG663900 Pavir.1KG088600 Pavir.2NG093900 Pavir.6NG364300 Pavir.1NG186800 Pavir.6KG092000 Pavir.6KG258700 Pavir.3KG429600 Pavir.3NG008300 Pavir.9NG026500
Pavir.3KG550600 Pavir.9KG636200 Pavir.7NG280500 Pavir.9NG532300 Pavir.2KG297200 Pavir.1KG211300 Pavir.1KG035400 Pavir.2NG592700 Pavir.8KG066900 Pavir.9NG423500 Pavir.9NG369300 Pavir.8NG248300 Pavir.J619600 Pavir.3KG119500 Pavir.5NG119600 Pavir.5NG023500 Pavir.J502100 Pavir.5KG317600 Pavir.J031600 Pavir.5NG490000 Pavir.4KG109800 Pavir.6KG357400 Pavir.9KG334200 Pavir.2KG125800 Pavir.9KG145100
Pavir.7NG199300 Pavir.3NG263700 Pavir.7KG404000 Pavir.8KG271100 Pavir.9KG445200 Pavir.9NG016700 Pavir.9KG437700 Pavir.6KG127500 Pavir.7NG193800 Pavir.1NG175200 Pavir.9KG228400 Pavir.2NG090800 Pavir.5NG020900 Pavir.6NG265700 Pavir.8NG184900 Pavir.9NG026100 Pavir.1NG430800 Pavir.6NG106900 Pavir.4KG094900 Pavir.5NG301200 Pavir.9NG061800 Pavir.7KG426400 Pavir.4NG041600 Pavir.7KG367700 Pavir.2KG190100
Pavir.6KG272900 Pavir.2KG250000 Pavir.J491000 Pavir.6KG359100 Pavir.6KG103200 Pavir.6KG365000 Pavir.1NG122800 Pavir.5NG484000 Pavir.3NG018300 Pavir.8NG244700 Pavir.6NG307700 Pavir.5NG035200 Pavir.8NG259900 Pavir.6KG379900 Pavir.9KG505800 Pavir.5KG253300 Pavir.1NG477300 Pavir.8NG062700 Pavir.4KG061100 Pavir.5KG247100 Pavir.9NG031100 Pavir.1KG446100 Pavir.9KG485300 Pavir.1NG501300 Pavir.J754300
Pavir.2NG168500 Pavir.8NG009600 Pavir.2NG159600 Pavir.5NG340400 Pavir.3KG082900 Pavir.9KG093400 Pavir.9KG220700 Pavir.7KG039800 Pavir.8KG312500 Pavir.2NG485600 Pavir.7KG012300 Pavir.8KG157600 Pavir.5NG083600 Pavir.1NG557600 Pavir.1NG071100 Pavir.2KG056200 Pavir.2KG424300 Pavir.9NG208500 Pavir.5NG008700 Pavir.1KG117700 Pavir.1KG155300 Pavir.7KG179800 Pavir.4KG332100 Pavir.6NG104700 Pavir.1KG529800
Pavir.3KG187200 Pavir.7NG108600 Pavir.J011800 Pavir.1NG409100 Pavir.1NG090600 Pavir.9NG381600 Pavir.1NG244300 Pavir.4NG128000 Pavir.9NG834000 Pavir.9NG390400 Pavir.1KG381600 Pavir.7NG387600 Pavir.7NG048900 Pavir.6KG192800 Pavir.2KG514100 Pavir.3NG226600 Pavir.3KG189300 Pavir.5KG670100 Pavir.9NG041300 Pavir.7KG302300 Pavir.6NG278700 Pavir.6KG046100 Pavir.1NG435400 Pavir.9NG233300 Pavir.1KG269500
Pavir.1KG299200 Pavir.9NG674300 Pavir.7NG424400 Pavir.5KG358600 Pavir.3NG086100 Pavir.3NG116800 Pavir.5NG253500 Pavir.2NG069000 Pavir.1KG398900 Pavir.5NG432100 Pavir.6NG026700 Pavir.2NG514200 Pavir.J638000 Pavir.8KG091700 Pavir.1NG236500 Pavir.6KG020000 Pavir.5NG524500 Pavir.9NG035700 Pavir.J425800 Pavir.9KG546600 Pavir.2KG548500 Pavir.7KG072300 Pavir.2NG483100 Pavir.1KG475600 Pavir.7NG159200
Pavir.8NG070900 Pavir.5NG051800 Pavir.7NG350000 Pavir.9KG206100 Pavir.9NG763800 Pavir.5KG531600 Pavir.2NG220000 Pavir.5KG337700 Pavir.6NG026300 Pavir.1NG093700 Pavir.J424900 Pavir.9KG308500 Pavir.2KG137500 Pavir.7KG241900 Pavir.1NG114700 Pavir.5KG125500 Pavir.3KG338700 Pavir.6KG341100 Pavir.9NG717700 Pavir.J052700 Pavir.4KG410300 Pavir.2KG489100 Pavir.9NG264400 Pavir.3NG229700 Pavir.7KG026400
Pavir.2NG213600 Pavir.3KG488300 Pavir.7KG122600 Pavir.7KG208100 Pavir.5KG323100 Pavir.1KG308300 Pavir.3NG193400 Pavir.1KG410600 Pavir.1NG050900 Pavir.5KG728300 Pavir.4KG151900 Pavir.8NG250200 Pavir.3KG148400 Pavir.6NG263400 Pavir.3KG562200 Pavir.8KG051900 Pavir.1KG179500 Pavir.9NG438400 Pavir.6NG302500 Pavir.J353600 Pavir.9NG095700 Pavir.3KG077700 Pavir.9KG547300 Pavir.1KG032800 Pavir.8NG011000
Pavir.4KG090000 Pavir.6KG106400 Pavir.2KG250700 Pavir.5NG527000 Pavir.1KG439100 Pavir.9NG740100 Pavir.9NG074800 Pavir.6KG223400 Pavir.3NG325900 Pavir.1KG254900 Pavir.3NG291400 Pavir.9KG440500 Pavir.1KG479000 Pavir.5NG618400 Pavir.4KG407200 Pavir.2NG068500 Pavir.8NG144700 Pavir.6NG097100 Pavir.1KG227100 Pavir.5NG228400 Pavir.6NG330800 Pavir.9KG205900 Pavir.9KG352900 Pavir.3KG125900 Pavir.4NG081700
Pavir.8KG084700 Pavir.3KG125000 Pavir.2KG123200 Pavir.7KG290300 Pavir.5NG247000 Pavir.4NG140900 Pavir.7NG122400 Pavir.7NG361800 Pavir.4KG074200 Pavir.9NG380000 Pavir.3NG154200 Pavir.5KG622600 Pavir.9KG360400 Pavir.J782400 Pavir.7NG019500 Pavir.7KG156800 Pavir.9NG392500 Pavir.9NG340000 Pavir.8NG222000 Pavir.4KG311000 Pavir.9KG368000 Pavir.1KG437700 Pavir.J317100 Pavir.8KG053300 Pavir.1NG117100
Pavir.5KG040300 Pavir.6KG376600 Pavir.J077400 Pavir.8KG399800 Pavir.7NG227300 Pavir.J006900 Pavir.9KG171300 Pavir.5NG241600 Pavir.8KG055400 Pavir.2KG503800 Pavir.J635100 Pavir.2NG412200 Pavir.5KG458100 Pavir.J286000 Pavir.9KG072200 Pavir.7NG321000 Pavir.3NG214200 Pavir.2KG352300 Pavir.9KG550000 Pavir.2KG098700 Pavir.3KG257200 Pavir.6KG090400 Pavir.J100500 Pavir.7KG175400 Pavir.6NG058800
Pavir.2KG311300 Pavir.9NG407700 Pavir.4NG195300 Pavir.6KG251400 Pavir.J372700 Pavir.5NG207000 Pavir.6NG009300 Pavir.J587000 Pavir.7KG031000 Pavir.9KG052400 Pavir.4NG204100 Pavir.3KG539900 Pavir.5KG041000 Pavir.9KG177300 Pavir.7NG358800 Pavir.6KG154000 Pavir.6NG327200 Pavir.1KG138200 Pavir.7NG099500 Pavir.2NG436600 Pavir.9KG050800 Pavir.9KG275200 Pavir.9NG689900 Pavir.8NG331200 Pavir.1NG537800
Pavir.9NG852300 Pavir.J716800 Pavir.4NG247100 Pavir.7KG110500 Pavir.1NG044200 Pavir.3KG422100 Pavir.7KG243100 Pavir.5NG601400 Pavir.4KG172200 Pavir.3KG458100 Pavir.2KG091500 Pavir.J517600 Pavir.6NG264800 Pavir.1NG533000 Pavir.3KG335200 Pavir.2NG269600 Pavir.9NG410800 Pavir.8KG303600 Pavir.3NG093000 Pavir.2KG065400 Pavir.J089000 Pavir.5NG599100 Pavir.2NG254900 Pavir.1NG408800 Pavir.1KG415700
Pavir.9NG515600 Pavir.1NG061400 Pavir.5KG447800 Pavir.J135000 Pavir.9KG138600 Pavir.5NG644500 Pavir.8KG200100 Pavir.3KG456300 Pavir.7NG270300 Pavir.7NG414900 Pavir.3KG352900 Pavir.4NG217700 Pavir.5KG588200 Pavir.2KG313700 Pavir.9NG436900 Pavir.J429400 Pavir.7KG100300 Pavir.1NG115200 Pavir.8KG116800 Pavir.6KG143200 Pavir.1KG267400 Pavir.2KG215100 Pavir.4KG281700 Pavir.7NG437400 Pavir.J040300
Pavir.3KG066400 Pavir.7NG274100 Pavir.5KG341900 Pavir.5KG588600 Pavir.8KG129700 Pavir.7NG335200 Pavir.9NG030800 Pavir.9NG739500 Pavir.7KG134900 Pavir.4KG316800 Pavir.3KG288700 Pavir.J663100 Pavir.5KG552900 Pavir.3KG055600 Pavir.1KG497000 Pavir.5KG293800 Pavir.9NG524800 Pavir.5KG061200 Pavir.6KG095700 Pavir.1KG468100 Pavir.2NG647800 Pavir.9NG349600 Pavir.1NG547600 Pavir.7KG129600 Pavir.J582800
Pavir.9NG115300 Pavir.6KG375600 Pavir.2KG432300 Pavir.1KG519700 Pavir.1NG223600 Pavir.8NG055200 Pavir.4KG307000 Pavir.5KG637400 Pavir.1KG029100 Pavir.2KG472200 Pavir.J266400 Pavir.6KG399700 Pavir.6KG337500 Pavir.9NG374400 Pavir.2NG189700 Pavir.8KG051200 Pavir.8NG320000 Pavir.6NG017100 Pavir.2NG045700 Pavir.5NG628900 Pavir.5KG103000 Pavir.1NG294800 Pavir.1KG097000 Pavir.5KG164000 Pavir.5NG337300
Pavir.4NG116000 Pavir.9KG163700 Pavir.1KG305700 Pavir.3KG450500 Pavir.9NG204100 Pavir.J344900 Pavir.4NG147000 Pavir.4NG275600 Pavir.5NG586000 Pavir.5KG345500 Pavir.5NG035800 Pavir.1NG559800 Pavir.4NG035300 Pavir.1NG543100 Pavir.6KG001200 Pavir.6NG359500 Pavir.J726400 Pavir.5KG368900 Pavir.J621500 Pavir.1KG003800 Pavir.7NG185400 Pavir.1KG344900 Pavir.3KG453100 Pavir.3NG003500 Pavir.1KG312300
Pavir.8KG000800 Pavir.2KG575200 Pavir.8NG158800 Pavir.8NG112600 Pavir.2NG555500 Pavir.9KG021700 Pavir.9KG184200 Pavir.3KG474800 Pavir.2NG544700 Pavir.2KG404200 Pavir.5NG174500 Pavir.9KG393300 Pavir.5KG361700 Pavir.8NG222800 Pavir.3KG406800 Pavir.5KG486700 Pavir.1KG280900 Pavir.3KG554500 Pavir.5NG376700 Pavir.8KG210700 Pavir.8KG254900 Pavir.7KG416300 Pavir.1KG558600 Pavir.3KG172500 Pavir.7KG084800
Pavir.1KG330900 Pavir.J721300 Pavir.2NG031800 Pavir.2NG259500 Pavir.4KG343500 Pavir.2NG118100 Pavir.2KG097000 Pavir.4NG204600 Pavir.7KG222700 Pavir.5KG029100 Pavir.1NG496200 Pavir.8NG041700 Pavir.1KG013500 Pavir.8NG054800 Pavir.3NG318900 Pavir.6NG296800 Pavir.2KG437100 Pavir.9NG487300 Pavir.1KG345200 Pavir.9NG136900 Pavir.9NG590100 Pavir.7KG254700 Pavir.1NG048800 Pavir.9NG011900 Pavir.4KG025100
Pavir.4KG172400 Pavir.6KG087100 Pavir.9NG177000 Pavir.3KG164800 Pavir.3KG128200 Pavir.9KG613100 Pavir.8NG182100 Pavir.9NG110800 Pavir.9NG518300 Pavir.9NG010400 Pavir.2KG032900 Pavir.2NG429700 Pavir.9KG510500 Pavir.2KG049900 Pavir.4NG150900 Pavir.J620800 Pavir.7KG176600 Pavir.9NG714300 Pavir.4KG031400 Pavir.7NG361900 Pavir.4KG392100 Pavir.3KG056900 Pavir.9NG012900 Pavir.7KG203500 Pavir.2NG034500
Pavir.9NG160600 Pavir.4KG085800 Pavir.3NG129800 Pavir.8NG071700 Pavir.1KG210500 Pavir.5NG453900 Pavir.5KG541200 Pavir.9NG284200 Pavir.1KG294300 Pavir.6KG111100 Pavir.9KG066400 Pavir.1NG315400 Pavir.5KG593600 Pavir.5KG168800 Pavir.5KG460700 Pavir.9NG634100 Pavir.J789900 Pavir.8KG393600 Pavir.8NG309100 Pavir.6NG132400 Pavir.4NG208900 Pavir.2KG111800 Pavir.9NG646000 Pavir.7KG103400 Pavir.6NG241500
Pavir.4KG150300 Pavir.7KG303600 Pavir.4NG165400 Pavir.9NG782100 Pavir.2NG064600 Pavir.7NG282800 Pavir.5NG203100 Pavir.3NG070100 Pavir.5NG346000 Pavir.4KG308300 Pavir.5NG235200 Pavir.5NG098800 Pavir.1NG468300 Pavir.9KG272700 Pavir.J574900 Pavir.8NG127900 Pavir.4KG352700 Pavir.6NG016900 Pavir.8KG035700 Pavir.3NG129400 Pavir.2NG443200 Pavir.6KG343300 Pavir.9NG574500 Pavir.2KG365100 Pavir.J079500
Pavir.8KG170000 Pavir.2NG136500 Pavir.9KG020100 Pavir.5NG333700 Pavir.9KG028000 Pavir.J679300 Pavir.3KG045500 Pavir.5NG603000 Pavir.1KG148300 Pavir.7KG003000 Pavir.5KG005100 Pavir.J469100 Pavir.J712900 Pavir.2KG265000 Pavir.3KG472700 Pavir.J165700 Pavir.9KG234300 Pavir.3KG215300 Pavir.5KG180100 Pavir.9NG365200 Pavir.3KG340100 Pavir.1KG248400 Pavir.7NG260400 Pavir.6NG329700 Pavir.7KG162700
Pavir.J221800 Pavir.7NG272300 Pavir.3KG457200 Pavir.9KG648800 Pavir.9NG080300 Pavir.1KG186700 Pavir.9KG515000 Pavir.9NG772100 Pavir.5NG268200 Pavir.4KG092300 Pavir.7NG433800 Pavir.3KG108000 Pavir.5KG676200 Pavir.3KG574300 Pavir.9KG193000 Pavir.8NG114200 Pavir.1KG404200 Pavir.J068000 Pavir.3KG246100 Pavir.6NG120600 Pavir.4KG317100 Pavir.2NG584800 Pavir.4NG209400 Pavir.9NG382300 Pavir.7NG277800
Pavir.1NG272000 Pavir.3NG239200 Pavir.7NG003500 Pavir.9NG431000 Pavir.2KG563000 Pavir.9KG583900 Pavir.8NG273600 Pavir.6KG161900 Pavir.6KG127600 Pavir.5KG155500 Pavir.3NG237200 Pavir.2KG310400 Pavir.3KG123200 Pavir.6KG182300 Pavir.5NG403800 Pavir.J437200 Pavir.6KG272800 Pavir.J435000 Pavir.9NG056200 Pavir.9KG248000 Pavir.9KG402400 Pavir.8NG135800 Pavir.9NG797900 Pavir.2KG444200 Pavir.2NG572400
Pavir.4KG031800 Pavir.9KG208300 Pavir.1KG174100 Pavir.6KG333300 Pavir.1KG219000 Pavir.8NG222600 Pavir.7NG098100 Pavir.8NG075900 Pavir.5KG129700 Pavir.7KG082100 Pavir.3KG446400 Pavir.1KG120400 Pavir.1KG115900 Pavir.2NG428900 Pavir.4NG018500 Pavir.5KG218900 Pavir.5KG731500 Pavir.1NG250900 Pavir.3NG015400 Pavir.6KG370400 Pavir.7KG395500 Pavir.2NG566300 Pavir.8NG348200 Pavir.5KG060800 Pavir.5NG032200
Pavir.6KG231300 Pavir.1KG455000 Pavir.5NG254300 Pavir.J080800 Pavir.7NG203000 Pavir.8KG095100 Pavir.2KG246500 Pavir.3KG165100 Pavir.3KG134800 Pavir.5KG622700 Pavir.J660300 Pavir.J507200 Pavir.8KG026400 Pavir.5NG156900 Pavir.3NG162500 Pavir.5KG737100 Pavir.6KG124900 Pavir.1KG227500 Pavir.5NG574800 Pavir.3NG241100 Pavir.3KG197200 Pavir.3KG383400 Pavir.5KG701800 Pavir.8NG061700 Pavir.4KG335300
Pavir.9KG121000 Pavir.1KG051000 Pavir.1NG477000 Pavir.J593200 Pavir.5KG147200 Pavir.J456600 Pavir.5NG067700 Pavir.2KG302900 Pavir.3KG452100 Pavir.5KG389700 Pavir.5KG491100 Pavir.7NG229400 Pavir.9KG291000 Pavir.4NG010200 Pavir.J226200 Pavir.6KG350000 Pavir.3KG536600 Pavir.4KG377300 Pavir.9KG292500 Pavir.7KG231600 Pavir.2NG040300 Pavir.5NG279200 Pavir.9KG537500 Pavir.2KG495400 Pavir.2KG100800
Pavir.J265200 Pavir.8KG077900 Pavir.2KG479500 Pavir.9KG622700 Pavir.4KG089800 Pavir.1KG291200 Pavir.9NG294700 Pavir.9NG552900 Pavir.3NG108100 Pavir.6KG286000 Pavir.5KG202500 Pavir.9NG514900 Pavir.5KG281600 Pavir.8NG011500 Pavir.2NG377100 Pavir.2NG591100 Pavir.5KG612200 Pavir.7NG145100 Pavir.1NG563300 Pavir.4NG317800 Pavir.2NG127000 Pavir.3KG343100 Pavir.J628500 Pavir.J660700 Pavir.2NG553700
Pavir.3NG235400 Pavir.8KG025300 Pavir.1NG301200 Pavir.5KG531200 Pavir.7KG186300 Pavir.2KG085700 Pavir.3KG429000 Pavir.1KG424000 Pavir.3NG198800 Pavir.5NG156800 Pavir.9NG539400 Pavir.1NG361000 Pavir.2KG315900 Pavir.4NG034800 Pavir.5NG150300 Pavir.6KG288900 Pavir.1KG541700 Pavir.8NG356700 Pavir.2KG023400 Pavir.4KG057000 Pavir.1NG030900 Pavir.3KG191200 Pavir.5KG380400 Pavir.6NG115900 Pavir.9NG218700
Pavir.7KG036800 Pavir.6KG183800 Pavir.7KG087100 Pavir.4KG390900 Pavir.J484700 Pavir.3NG116300 Pavir.6KG025400 Pavir.3NG054300 Pavir.7KG218200 Pavir.9NG750100 Pavir.5KG334100 Pavir.J060700 Pavir.9NG658300 Pavir.7KG254800 Pavir.5KG003900 Pavir.3NG048300 Pavir.6NG107100 Pavir.5KG527900 Pavir.3NG316700 Pavir.4NG255500 Pavir.2KG399600 Pavir.4NG009700 Pavir.3NG326000 Pavir.J504100 Pavir.3KG107600
Pavir.9KG178300 Pavir.8KG261800 Pavir.J126200 Pavir.7NG324400 Pavir.8NG154500 Pavir.2NG644000 Pavir.2NG485400 Pavir.1KG416600 Pavir.7NG333200 Pavir.J473000 Pavir.6NG206900 Pavir.7KG013300 Pavir.9NG486000 Pavir.3KG004000 Pavir.7KG165500 Pavir.5KG314500 Pavir.1KG282300 Pavir.4KG256300 Pavir.3KG253800 Pavir.3KG275600 Pavir.7NG403300 Pavir.4KG301100 Pavir.6KG253700 Pavir.8NG306300 Pavir.J477000
Pavir.9NG291300 Pavir.2NG244900 Pavir.9NG068700 Pavir.J005600 Pavir.2NG024200 Pavir.6KG141800 Pavir.5KG492800 Pavir.J128900 Pavir.2NG491800 Pavir.9KG624400 Pavir.5NG534600 Pavir.4KG335700 Pavir.4KG175700 Pavir.J203300 Pavir.8NG248500 Pavir.7NG234900 Pavir.1KG255700 Pavir.8NG046300 Pavir.7NG098600 Pavir.8KG147800 Pavir.5KG210900 Pavir.3KG367300 Pavir.4NG103300 Pavir.8NG014800 Pavir.2KG138900
Pavir.8KG078400 Pavir.8NG099700 Pavir.4KG324000 Pavir.1NG555700 Pavir.J101700 Pavir.7NG225800 Pavir.5KG316200 Pavir.J503200 Pavir.9KG137300 Pavir.9KG639400 Pavir.5KG682400 Pavir.1NG133100 Pavir.3NG314400 Pavir.2NG165300 Pavir.2NG637300 Pavir.5NG339900 Pavir.7KG108400 Pavir.4KG285300 Pavir.9NG589300 Pavir.5NG013000 Pavir.6NG340200 Pavir.4KG114200 Pavir.J208400 Pavir.4NG248400 Pavir.9NG182200
Pavir.1NG497500 Pavir.J424100 Pavir.9NG603400 Pavir.J274300 Pavir.2NG643500 Pavir.3KG293200 Pavir.4KG263900 Pavir.4KG189200 Pavir.6NG275400 Pavir.5KG097300 Pavir.1KG474400 Pavir.4NG276200 Pavir.6NG117000 Pavir.5KG534100 Pavir.4KG094600 Pavir.7KG365800 Pavir.1KG037900 Pavir.8NG077200 Pavir.7KG236500 Pavir.3KG434400 Pavir.8KG279700 Pavir.6KG198800 Pavir.2KG176500 Pavir.3KG525700 Pavir.2KG506700
Pavir.9NG307200 Pavir.5NG374500 Pavir.1KG386400 Pavir.2NG362600 Pavir.1NG238700 Pavir.J549400 Pavir.1NG383100 Pavir.9KG462800 Pavir.5KG025900 Pavir.8NG055900 Pavir.2NG250100 Pavir.4NG003500 Pavir.1KG262300 Pavir.7NG338600 Pavir.5KG160000 Pavir.4KG154000 Pavir.5KG586400 Pavir.5KG206200 Pavir.J495400 Pavir.5KG327300 Pavir.J581200 Pavir.9KG320400 Pavir.1NG276500 Pavir.7NG006000 Pavir.8NG034100
Pavir.2KG065300 Pavir.1NG550400 Pavir.9NG516800 Pavir.2NG606700 Pavir.6NG008800 Pavir.7KG094900 Pavir.5NG535700 Pavir.9KG488600 Pavir.1NG537100 Pavir.6NG305000 Pavir.J033800 Pavir.8KG354100 Pavir.5KG662100 Pavir.3KG447800 Pavir.3KG445300 Pavir.7KG386500 Pavir.5NG038600 Pavir.5NG276900 Pavir.7KG274200 Pavir.5NG043900 Pavir.4KG409400 Pavir.1KG466400 Pavir.8NG064400 Pavir.8KG087700 Pavir.9NG367600
Pavir.8NG298000 Pavir.J707900 Pavir.7NG058300 Pavir.J504500 Pavir.5KG769800 Pavir.1NG297600 Pavir.6KG022700 Pavir.9NG658900 Pavir.6KG183500 Pavir.1NG405300 Pavir.7NG426600 Pavir.1KG120800 Pavir.2NG455900 Pavir.1KG088800 Pavir.1KG145600 Pavir.9KG466000 Pavir.5KG204700 Pavir.6NG110600 Pavir.5KG574200 Pavir.3NG138200 Pavir.6NG267200 Pavir.1KG181200 Pavir.4KG244500 Pavir.9KG082900 Pavir.9NG124000
Pavir.1KG362200 Pavir.8KG284100 Pavir.4KG342200 Pavir.1NG231700 Pavir.9NG853300 Pavir.7KG165400 Pavir.9NG550800 Pavir.7NG122700 Pavir.9NG291800 Pavir.4NG131400 Pavir.J600300 Pavir.J643600 Pavir.3NG105500 Pavir.3NG202800 Pavir.6KG172600 Pavir.9NG073600 Pavir.J699700 Pavir.2NG244100 Pavir.5KG520600 Pavir.2NG172300 Pavir.J273200 Pavir.1NG057100 Pavir.2NG382700 Pavir.5KG040000 Pavir.5KG456200
Pavir.5NG641200 Pavir.9KG132900 Pavir.5NG459000 Pavir.5NG005900 Pavir.4KG383300 Pavir.3KG101200 Pavir.3KG007500 Pavir.2KG501700 Pavir.3NG208700 Pavir.9NG159400 Pavir.7NG141700 Pavir.J010600 Pavir.5NG024000 Pavir.9NG525100 Pavir.3KG481000 Pavir.5NG331500 Pavir.9KG634300 Pavir.9NG121200 Pavir.5NG281600 Pavir.J786000 Pavir.1NG550700 Pavir.8KG026300 Pavir.5KG338100 Pavir.9KG641300 Pavir.1KG340800
